Organism: Yoonia rosea. Proteins placed by automatic annotation (unreviewed entries).

Sub-pathway: L-glutamate 5-semialdehyde from L-glutamate
Step 1 of 2: glutamate 5-kinase (EC 2.7.2.11). Genes: proB (SAMN05421665_0709, A0A1R3WJM4), proB (SAMN05421665_1453, A0A1R3WVL1)
  L-glutamate + ATP = L-glutamyl 5-phosphate + ADP [RHEA:14877]
Step 2 of 2: glutamate-5-semialdehyde dehydrogenase (EC 1.2.1.41). Genes: proA (SAMN05421665_0710, A0A1R3WNC2), proA (SAMN05421665_1455, A0A1R3WW73)
  L-glutamate 5-semialdehyde + phosphate + NADP(+) = L-glutamyl 5-phosphate + NADPH + H(+) [RHEA:19541]

Sub-pathway: L-proline from L-glutamate 5-semialdehyde
Step 1 of 1: pyrroline-5-carboxylate reductase (EC 1.5.1.2). Genes: proC (SAMN05421665_1577, A0A1R3WYW2), proC (SAMN05421665_1454, A0A1R3WZP2)
  L-proline + NAD(+) = (S)-1-pyrroline-5-carboxylate + NADH + 2 H(+) [RHEA:14105]
  L-proline + NADP(+) = (S)-1-pyrroline-5-carboxylate + NADPH + 2 H(+) [RHEA:14109]

Pathway: L-proline biosynthesis (amino-acid biosynthesis) in Yoonia rosea.
